# Chromatin organisation > chromatin structure > structure modulation > regulatory protein (DEK)

Organism: Manihot esculenta
Source: MapMan bin assignment (MapMan store resource 540)

Genes assigned to this bin (4):
LOC110599810, LOC110601393, LOC110611271, LOC110617029

Identifier: 12.1.4.1
Parent bin: Chromatin organisation > chromatin structure > structure modulation
